Glycine cleavage in Limnochorda pilosa HC45

Genome GCF_001544015.1 (Other_Bacillota); 5 of 5 orthologous groups present.

- GcvP1, Glycine cleavage system protein P (pyridoxal-binding), N-terminal domain (COG0403; EC 1.4.4.2): LIP_RS17195 (WP_068141176.1, 449 aa)
- GcvP2, Glycine cleavage system protein P (pyridoxal-binding), C-terminal domain (COG1003; EC 1.4.4.2): LIP_RS17190 (WP_068141174.1, 507 aa)
- GcvT, Glycine cleavage system protein T (aminomethyltransferase) (COG0404; EC 2.1.2.10): LIP_RS17205 (WP_068141181.1, 368 aa)
- GcvH, Glycine cleavage system protein H (lipoate-binding) (COG0509): LIP_RS17200 (WP_068141178.1, 127 aa)
- Lpd, Dihydrolipoyl dehydrogenase (COG1249; EC 1.8.1.4): LIP_RS00970 (WP_068133123.1, 461 aa), LIP_RS15925 (WP_068140608.1, 479 aa)
